EMBL GEMs Amycolatopsis jejuensis NRRL B 24427: 4 hydroxyphenylacetate catabolism
Organism: Amycolatopsis jejuensis NRRL B 24427
7 reactions and 9 genes.
The model file names no subsystems; reactions are grouped by the subsystem or pathway that their identifiers have in BiGG, VMH, KEGG or MetaCyc, so a group may be only a fragment of its pathway.

reaction | equation | compartment | EC | gene rule | PMID
4 hydroxyphenylacetate 3 monooxygenase FADH2 | FADH2 + O2 + 4-Hydroxyphenylacetate → FAD + H2O + 3-4-Dihydroxyphenylacetate | cytosol | 1.14.14.9 | WP_033294204.1 | -
3 4 dihydroxyphenylacetate 2 3 dioxygenase | O2 + 3-4-Dihydroxyphenylacetate → H+ + 2-Hydroxy-5-carboxymethylmuconate-Semialdehyde | cytosol | 1.13.11.15 | WP_084145301.1 | -
4 carboxy 2 hydroxymuconate 6 semialdehyde dehydrogenase | H2O + NAD+ + 2-Hydroxy-5-carboxymethylmuconate-Semialdehyde → 2 H+ + NADH + 5-Carboxymethyl-2-hydroxymuconate | cytosol | 1.2.1.60 | WP_033288830.1 | -
4 hydroxyphenylacetate 3 monooxygenase nadh | H+ + NADH + O2 + 4-Hydroxyphenylacetate → H2O + NAD+ + 3-4-Dihydroxyphenylacetate | cytosol | 1.14.14.9 | WP_033292459.1 or WP_033294204.1 or (WP_033292459.1 and WP_033294204.1) | -
5 carboxy 2 oxohept 3 enedioate decarboxylation | H+ + 5-Carboxy-2-oxohept-3-enedioate → CO2 + 2-Hydroxyhepta-2-4-dienedioate | cytosol | - | WP_033290477.1 or WP_033294539.1 or WP_033294832.1 | -
2hh24dd hydratase | H2O + 2-Hydroxyhepta-2-4-dienedioate → 4-Hydroxy-2-ketopimelate | cytosol | - | WP_033294430.1 | -
4h2kpi Lyase | 4-Hydroxy-2-ketopimelate → Pyruvate + Succinic semialdehyde | cytosol | 4.1.2.52 | WP_084144877.1 | -